Pathway: Glycosaminoglycan biosynthesis - keratan sulfate - Acropora digitifera (stony coral)
KEGG pathway adf00533
Organism: Acropora digitifera (stony coral) (Eukaryotes > Animals > other Eumetazoa > Cnidarians)
Projected from a reference pathway through KEGG orthologs, so not all of it need apply to this organism.
Class: Metabolism > Glycan biosynthesis and metabolism

Genes:
* 107333388: alpha-(1,6)-fucosyltransferase-like [K00717; EC 2.4.1.68]
* 107331137: carbohydrate sulfotransferase 1-like [K01022; EC 2.8.2.21]
* 107334053: carbohydrate sulfotransferase 1-like [K01022; EC 2.8.2.21]
* 107347784: guanine nucleotide-binding protein subunit beta-like protein 1 [K01022; EC 2.8.2.21]
* 107353361: carbohydrate sulfotransferase 4-like [K04746; EC 2.8.2.-]
* 107353379: carbohydrate sulfotransferase 5-like [K04746; EC 2.8.2.-]
